Histidine metabolism in Fusicatenibacter saccharivorans ERR1022437
Subsystem of AGORA2 Fusicatenibacter saccharivorans ERR1022437, a genome-scale metabolic model of Fusicatenibacter saccharivorans ERR1022437, version 2.01. It holds 10 reactions and 11 genes.

1. ATP phosphoribosyltransferase, EC 2.4.2.17
   ATP + 5-Phospho-alpha-D-ribose 1-diphosphate → Diphosphate + 1-(5-Phosphoribosyl)-ATP  (cytosol)
   Genes: ERR1022437.contigs.RAST.CDS.2812 or (ERR1022437.contigs.RAST.CDS.2813 and unknown gene)

2. phosphoribosyl-ATP pyrophosphatase, EC 3.6.1.31
   H2O + 1-(5-Phosphoribosyl)-ATP → H+ + Diphosphate + 1-(5-Phosphoribosyl)-AMP  (cytosol)
   Genes: ERR1022437.contigs.RAST.CDS.2809 and ERR1022437.contigs.RAST.CDS.2809

3. phosphoribosyl-AMP cyclohydrolase, EC 3.5.4.19
   H2O + 1-(5-Phosphoribosyl)-AMP → 1-(5-Phosphoribosyl)-5-[(5-phosphoribosylamino)methylideneamino]imidazole-4-carboxamide  (cytosol)
   Genes: ERR1022437.contigs.RAST.CDS.2809 and ERR1022437.contigs.RAST.CDS.2809

4. 1-(5-phosphoribosyl)-5-[(5-phosphoribosylamino)methylideneamino)imidazole-4-carboxamide isomerase, EC 5.3.1.16
   1-(5-Phosphoribosyl)-5-[(5-phosphoribosylamino)methylideneamino]imidazole-4-carboxamide ⇌ 5-[(5-phospho-1-deoxyribulos-1-ylamino)methylideneamino]-1-(5-phosphoribosyl)imidazole-4-carboxamide  (cytosol)
   Genes: ERR1022437.contigs.RAST.CDS.771

5. Imidazole-glycerol-3-phosphate synthase, EC 2.4.2.-
   L-glutamine + 5-[(5-phospho-1-deoxyribulos-1-ylamino)methylideneamino]-1-(5-phosphoribosyl)imidazole-4-carboxamide → 5-Amino-1-(5-Phospho-D-ribosyl)imidazole-4-carboxamide + D-erythro-1-(Imidazol-4-yl)glycerol 3-phosphate + L-glutamate + H+  (cytosol)
   Genes: ERR1022437.contigs.RAST.CDS.3377 and ERR1022437.contigs.RAST.CDS.3378

6. imidazoleglycerol-phosphate dehydratase, EC 4.2.1.19
   D-erythro-1-(Imidazol-4-yl)glycerol 3-phosphate → H2O + 3-(Imidazol-4-yl)-2-oxopropyl phosphate  (cytosol)
   Genes: ERR1022437.contigs.RAST.CDS.2810

7. Histidinol-phosphate aminotransferase (EC 2.6.1.9)
   2-Oxoglutarate + L-Histidinol phosphate ⇌ L-glutamate + 3-(Imidazol-4-yl)-2-oxopropyl phosphate  (cytosol)
   Genes: ERR1022437.contigs.RAST.CDS.1463 and unknown gene

8. histidinol-phosphatase, EC 3.1.3.15
   H2O + L-Histidinol phosphate → L-Histidinol + phosphate  (cytosol)
   Genes: ERR1022437.contigs.RAST.CDS.3046 or ERR1022437.contigs.RAST.CDS.2542

9. L-histidinol:NAD+ oxidoreductase
   L-Histidinol + NAD+ ⇌ H+ + L-Histidinal + NADH  (cytosol)
   Genes: ERR1022437.contigs.RAST.CDS.2811

10. L-histidinal:NAD+ oxidoreductase
   H2O + L-Histidinal + NAD+ → 2 H+ + L-histidine + NADH  (cytosol)
   Genes: ERR1022437.contigs.RAST.CDS.2811

Genes: ERR1022437.contigs.RAST.CDS.2812, ERR1022437.contigs.RAST.CDS.2813, ERR1022437.contigs.RAST.CDS.2811, ERR1022437.contigs.RAST.CDS.3046, ERR1022437.contigs.RAST.CDS.2542, ERR1022437.contigs.RAST.CDS.1463, ERR1022437.contigs.RAST.CDS.3377, ERR1022437.contigs.RAST.CDS.3378, ERR1022437.contigs.RAST.CDS.2810, ERR1022437.contigs.RAST.CDS.2809, ERR1022437.contigs.RAST.CDS.771